One subsystem of EMBL GEMs Dyella thiooxydans ATSB10, a genome-scale metabolic model of Dyella thiooxydans ATSB10: 19 reactions and 21 genes.
The model file names no subsystems; reactions are grouped by the subsystem or pathway that their identifiers have in BiGG, VMH, KEGG or MetaCyc, so a group may be only a fragment of its pathway.

- D-Erythrose 4-phosphate + H2O + Phosphoenolpyruvate -> 2-Dehydro-3-deoxy-D-arabino-heptonate 7-phosphate + Phosphate in the cytosol. 3-deoxy-D-arabino-heptulosonate 7-phosphate synthetase (EC 2.5.1.54), encoded by WP_063671404.1 or WP_063672304.1.
- 2-Dehydro-3-deoxy-D-arabino-heptonate 7-phosphate -> 3-Dehydroquinate + Phosphate in the cytosol. 3-dehydroquinate synthase (EC 4.2.3.4), encoded by WP_063674114.1.
- 3-Dehydroquinate -> 3-Dehydroshikimate + H2O in the cytosol. 3-dehydroquinate dehydratase, irreversible (EC 4.2.1.10), encoded by WP_063673818.1.
- 3-Dehydroshikimate + H+ + NADPH <-> NADP+ + Shikimate in the cytosol. Shikimate dehydrogenase (EC 1.1.1.282), encoded by WP_063673403.1.
- ATP + Shikimate -> ADP + H+ + Shikimate 5-phosphate in the cytosol. Shikimate kinase (EC 2.7.1.71), encoded by WP_063674115.1.
- Phosphoenolpyruvate + Shikimate 5-phosphate <-> 5-O-(1-Carboxyvinyl)-3-phosphoshikimate + Phosphate in the cytosol. 3-phosphoshikimate 1-carboxyvinyltransferase (EC 2.5.1.19), encoded by WP_063670403.1.
- 5-O-(1-Carboxyvinyl)-3-phosphoshikimate -> Chorismate + Phosphate in the cytosol. Chorismate synthase (EC 4.2.3.5), encoded by WP_063670118.1.
- Chorismate + L-Glutamine -> Anthranilate + L-Glutamate + H+ + Pyruvate in the cytosol. Anthranilate synthase (EC 4.1.3.27), encoded by WP_063673017.1 and WP_063673025.1.
- Anthranilate + 5-Phospho-alpha-D-ribose 1-diphosphate -> Diphosphate + N-(5-Phospho-D-ribosyl)anthranilate in the cytosol. Anthranilate phosphoribosyltransferase (EC 2.4.2.18), encoded by WP_063673016.1.
- N-(5-Phospho-D-ribosyl)anthranilate -> 1-(2-Carboxyphenylamino)-1-deoxy-D-ribulose 5-phosphate in the cytosol. Phosphoribosylanthranilate isomerase (irreversible) (EC 5.3.1.24), encoded by WP_083966036.1.
- 1-(2-Carboxyphenylamino)-1-deoxy-D-ribulose 5-phosphate + H+ -> C'-(3-Indolyl)-glycerol 3-phosphate + CO2 + H2O in the cytosol. Indole-3-glycerol-phosphate synthase (EC 4.1.1.48), encoded by WP_063673015.1.
- C'-(3-Indolyl)-glycerol 3-phosphate + L-Serine -> Glyceraldehyde 3-phosphate + H2O + L-Tryptophan in the cytosol. Tryptophan synthase (indoleglycerol phosphate) (EC 4.2.1.20), encoded by WP_063670126.1 and WP_063670127.1.
- C'-(3-Indolyl)-glycerol 3-phosphate -> Glyceraldehyde 3-phosphate + Indole in the cytosol. Tryptophan synthase (indoleglycerol phosphate) (EC 4.2.1.20), encoded by WP_063670127.1.
- Indole + L-Serine -> H2O + L-Tryptophan in the cytosol. Tryptophan synthase (indole) (EC 4.2.1.20), encoded by WP_063670126.1.
- 2-Oxoglutarate + L-Phenylalanine <-> L-Glutamate + Phenylpyruvate in the cytosol. Phenylalanine transaminase (EC 2.6.1.9), encoded by WP_017462975.1 or WP_063670379.1 or WP_063673194.1 or WP_063673594.1 or WP_063674279.1.
- 2-Oxoglutarate + L-Tyrosine <-> 3-(4-Hydroxyphenyl)pyruvate + L-Glutamate in the cytosol. Tyrosine transaminase (EC 2.6.1.1, 2.6.1.5, 2.6.1.57), encoded by WP_063670379.1 or WP_063673194.1 or WP_063674279.1.
- Chorismate -> Prephenate in the cytosol. Chorismate mutase (EC 5.4.99.5), encoded by WP_063670401.1.
- NAD+ + Prephenate -> 3-(4-Hydroxyphenyl)pyruvate + CO2 + NADH in the cytosol. Prephenate dehydrogenase (EC 1.3.1.12), encoded by WP_063670403.1.
- H+ + Prephenate -> CO2 + H2O + Phenylpyruvate in the cytosol. Prephenate dehydratase (EC 4.2.1.91), encoded by WP_063670401.1.

Subsystem: Tyrosine, Tryptophan, and Phenylalanine Metabolism